Lipoic acid metabolism - Burkholderia stabilis
KEGG pathway bstl00785
Organism: Burkholderia stabilis (Prokaryotes > Bacteria > Betaproteobacteria > Burkholderia)
Projected from a reference pathway through KEGG orthologs, so not all of it need apply to this organism.
Class: Metabolism > Metabolism of cofactors and vitamins

Pyruvate oxidation, pyruvate => acetyl-CoA (module M00307, complete in this genome)
Step 1: Pyruvate + Thiamin diphosphate => 2-(alpha-Hydroxyethyl)thiamine diphosphate. Pyruvate + Thiamin diphosphate <=> 2-(alpha-Hydroxyethyl)thiamine diphosphate + CO2 (R00014, EC 1.2.4.1). Catalysed by pyruvate dehydrogenase E1 component: BBJ41_00355, BBJ41_29210, BBJ41_23215.
Step 2: 2-(alpha-Hydroxyethyl)thiamine diphosphate + Enzyme N6-(lipoyl)lysine <=> [Dihydrolipoyllysine-residue acetyltransferase] S-acetyldihydrolipoyllysine + Thiamin diphosphate (R03270, EC 1.2.4.1). Catalysed by pyruvate dehydrogenase E1 component: BBJ41_00355, BBJ41_29210, BBJ41_23215.
Step 3: [Dihydrolipoyllysine-residue acetyltransferase] S-acetyldihydrolipoyllysine => Acetyl-CoA + Enzyme N6-(dihydrolipoyl)lysine. Acetyl-CoA + Enzyme N6-(dihydrolipoyl)lysine <=> CoA + [Dihydrolipoyllysine-residue acetyltransferase] S-acetyldihydrolipoyllysine (R02569, EC 2.3.1.12). Catalysed by pyruvate dehydrogenase E2 component (dihydrolipoyllysine-residue acetyltransferase): BBJ41_00360, BBJ41_02805.
  Alternative to steps 1-3: Pyruvate => Acetyl-CoA. Pyruvate + CoA + NAD+ <=> Acetyl-CoA + CO2 + NADH + H+ (R00209, EC 1.2.1.104). Catalysed by pyruvate dehydrogenase E1 component: BBJ41_00355, BBJ41_29210, BBJ41_23215; dihydrolipoyl dehydrogenase: BBJ41_04560, BBJ41_00365, BBJ41_05910; pyruvate dehydrogenase E2 component (dihydrolipoyllysine-residue acetyltransferase): BBJ41_00360, BBJ41_02805.
Step 4: Enzyme N6-(dihydrolipoyl)lysine <=> Enzyme N6-(lipoyl)lysine. Enzyme N6-(dihydrolipoyl)lysine + NAD+ <=> Enzyme N6-(lipoyl)lysine + NADH + H+ (R07618, EC 1.8.1.4). Catalysed by dihydrolipoyl dehydrogenase: BBJ41_04560, BBJ41_00365, BBJ41_05910.

Lipoic acid biosynthesis, plants and bacteria, octanoyl-ACP => dihydrolipoyl-E2/H (module M00881, complete in this genome)
Step 1: Octanoyl-[acp] => [Lipoyl-carrier protein E2]-N6-octanoyl-L-lysine. Octanoyl-[acp] + Lipoyl-carrier protein E2 <=> [Lipoyl-carrier protein E2]-N6-octanoyl-L-lysine + Acyl-carrier protein (R12427, EC 2.3.1.181). Catalysed by lipoyl(octanoyl) transferase: BBJ41_14210.
Step 2: [Lipoyl-carrier protein E2]-N6-octanoyl-L-lysine => Enzyme N6-(dihydrolipoyl)lysine. [Lipoyl-carrier protein E2]-N6-octanoyl-L-lysine + [Fe-S] cluster scaffold protein carrying a [4Fe-4S]2+ cluster + 2 S-Adenosyl-L-methionine + 2 Reduced [2Fe-2S] ferredoxin + 8 H+ <=> Enzyme N6-(dihydrolipoyl)lysine + [Fe-S] cluster scaffold protein + 2 Hydrogen sulfide + 4 Fe2+ + 2 L-Methionine + 2 5'-Deoxyadenosine + 2 Oxidized [2Fe-2S] ferredoxin (R12423, EC 2.8.1.8). Catalysed by lipoyl synthase: BBJ41_02810, BBJ41_14215.
Step 3: From the substrate of step 1: Octanoyl-[acp] => [Glycine cleavage system H]-N6-octanoyl-L-lysine. Octanoyl-[acp] + Glycine cleavage system H <=> [Glycine cleavage system H]-N6-octanoyl-L-lysine + Acyl-carrier protein (R12428, EC 2.3.1.181). Catalysed by lipoyl(octanoyl) transferase: BBJ41_14210.
Step 4: [Glycine cleavage system H]-N6-octanoyl-L-lysine => Dihydrolipoylprotein. [Glycine cleavage system H]-N6-octanoyl-L-lysine + [Fe-S] cluster scaffold protein carrying a [4Fe-4S]2+ cluster + 2 S-Adenosyl-L-methionine + 2 Reduced [2Fe-2S] ferredoxin + 8 H+ <=> Dihydrolipoylprotein + [Fe-S] cluster scaffold protein + 2 Hydrogen sulfide + 4 Fe2+ + 2 L-Methionine + 2 5'-Deoxyadenosine + 2 Oxidized [2Fe-2S] ferredoxin (R12424, EC 2.8.1.8). Catalysed by lipoyl synthase: BBJ41_02810, BBJ41_14215.

Glycine cleavage system (module M00621, complete in this genome)
Step 1: Glycine + Lipoylprotein <=> [Protein]-S8-aminomethyldihydrolipoyllysine + CO2 (R03425, EC 1.4.4.2). Catalysed by glycine cleavage system P protein (glycine dehydrogenase): BBJ41_10285.
Step 2: [Protein]-S8-aminomethyldihydrolipoyllysine + Tetrahydrofolate <=> Dihydrolipoylprotein + 5,10-Methylenetetrahydrofolate + Ammonia (R04125, EC 2.1.2.10). Catalysed by glycine cleavage system T protein (aminomethyltransferase): BBJ41_10295.
Step 3: Dihydrolipoylprotein <=> Lipoylprotein. Dihydrolipoylprotein + NAD+ <=> Lipoylprotein + NADH + H+ (R03815, EC 1.8.1.4). Catalysed by dihydrolipoyl dehydrogenase: BBJ41_04560, BBJ41_00365, BBJ41_05910.
Step 4: From the substrate of step 2: Glycine + Tetrahydrofolate => Ammonia + 5,10-Methylenetetrahydrofolate. Glycine + Tetrahydrofolate + NAD+ <=> 5,10-Methylenetetrahydrofolate + Ammonia + CO2 + NADH + H+ (R01221, EC 1.4.1.27). Catalysed by glycine cleavage system P protein (glycine dehydrogenase): BBJ41_10285; dihydrolipoyl dehydrogenase: BBJ41_04560, BBJ41_00365, BBJ41_05910; glycine cleavage system T protein (aminomethyltransferase): BBJ41_10295; glycine cleavage system H protein: BBJ41_10290.

Further reactions
  Links Enzyme N6-(dihydrolipoyl)lysine + 2-Methylpropanoyl-CoA and [Dihydrolipoyllysine-residue (2-methylpropanoyl)transferase] S-(2-methylpropanoyl)dihydrolipoyllysine. 2-Methylpropanoyl-CoA + Enzyme N6-(dihydrolipoyl)lysine <=> CoA + [Dihydrolipoyllysine-residue (2-methylpropanoyl)transferase] S-(2-methylpropanoyl)dihydrolipoyllysine (R02662, EC 2.3.1.168). Catalysed by 2-oxoisovalerate dehydrogenase E2 component (dihydrolipoyl transacylase): BBJ41_05915.
  Links Enzyme N6-(dihydrolipoyl)lysine + (S)-2-Methylbutanoyl-CoA and [Dihydrolipoyllysine-residue (2-methylpropanoyl)transferase] S-(2-methylbutanoyl)dihydrolipoyllysine. (S)-2-Methylbutanoyl-CoA + Enzyme N6-(dihydrolipoyl)lysine <=> CoA + [Dihydrolipoyllysine-residue (2-methylpropanoyl)transferase] S-(2-methylbutanoyl)dihydrolipoyllysine (R03174, EC 2.3.1.168). Catalysed by 2-oxoisovalerate dehydrogenase E2 component (dihydrolipoyl transacylase): BBJ41_05915.
  Links Enzyme N6-(dihydrolipoyl)lysine + 3-Methylbutanoyl-CoA and [Dihydrolipoyllysine-residue (2-methylpropanoyl)transferase] S-(3-methylbutanoyl)dihydrolipoyllysine. 3-Methylbutanoyl-CoA + Enzyme N6-(dihydrolipoyl)lysine <=> CoA + [Dihydrolipoyllysine-residue (2-methylpropanoyl)transferase] S-(3-methylbutanoyl)dihydrolipoyllysine (R04097, EC 2.3.1.168). Catalysed by 2-oxoisovalerate dehydrogenase E2 component (dihydrolipoyl transacylase): BBJ41_05915.
  2-Oxoglutarate + Thiamin diphosphate => 3-Carboxy-1-hydroxypropyl-ThPP. 2-Oxoglutarate + Thiamin diphosphate <=> 3-Carboxy-1-hydroxypropyl-ThPP + CO2 (R00621, EC 1.2.4.2). Catalysed by 2-oxoglutarate dehydrogenase E1 component: BBJ41_36815, BBJ41_04570.
  3-Carboxy-1-hydroxypropyl-ThPP + Enzyme N6-(lipoyl)lysine <=> [Dihydrolipoyllysine-residue succinyltransferase] S-succinyldihydrolipoyllysine + Thiamin diphosphate (R03316, EC 1.2.4.2). Catalysed by 2-oxoglutarate dehydrogenase E1 component: BBJ41_36815, BBJ41_04570.
  Links Thiamin diphosphate + 3-Methyl-2-oxobutanoic acid and 2-Methyl-1-hydroxypropyl-ThPP. 3-Methyl-2-oxobutanoic acid + Thiamin diphosphate <=> 2-Methyl-1-hydroxypropyl-ThPP + CO2 (R07599, EC 1.2.4.4). Catalysed by 2-oxoisovalerate dehydrogenase E1 component subunit alpha: BBJ41_05925; 2-oxoisovalerate dehydrogenase E1 component subunit beta: BBJ41_05920.
  Links 2-Methyl-1-hydroxypropyl-ThPP + Enzyme N6-(lipoyl)lysine and Thiamin diphosphate + [Dihydrolipoyllysine-residue (2-methylpropanoyl)transferase] S-(2-methylpropanoyl)dihydrolipoyllysine. 2-Methyl-1-hydroxypropyl-ThPP + Enzyme N6-(lipoyl)lysine <=> [Dihydrolipoyllysine-residue (2-methylpropanoyl)transferase] S-(2-methylpropanoyl)dihydrolipoyllysine + Thiamin diphosphate (R07600, EC 1.2.4.4). Catalysed by 2-oxoisovalerate dehydrogenase E1 component subunit alpha: BBJ41_05925; 2-oxoisovalerate dehydrogenase E1 component subunit beta: BBJ41_05920.
  Links Thiamin diphosphate + 4-Methyl-2-oxopentanoate and 3-Methyl-1-hydroxybutyl-ThPP. 4-Methyl-2-oxopentanoate + Thiamin diphosphate <=> 3-Methyl-1-hydroxybutyl-ThPP + CO2 (R07601, EC 1.2.4.4). Catalysed by 2-oxoisovalerate dehydrogenase E1 component subunit alpha: BBJ41_05925; 2-oxoisovalerate dehydrogenase E1 component subunit beta: BBJ41_05920.
  Links 3-Methyl-1-hydroxybutyl-ThPP + Enzyme N6-(lipoyl)lysine and Thiamin diphosphate + [Dihydrolipoyllysine-residue (2-methylpropanoyl)transferase] S-(3-methylbutanoyl)dihydrolipoyllysine. 3-Methyl-1-hydroxybutyl-ThPP + Enzyme N6-(lipoyl)lysine <=> [Dihydrolipoyllysine-residue (2-methylpropanoyl)transferase] S-(3-methylbutanoyl)dihydrolipoyllysine + Thiamin diphosphate (R07602, EC 1.2.4.4). Catalysed by 2-oxoisovalerate dehydrogenase E1 component subunit alpha: BBJ41_05925; 2-oxoisovalerate dehydrogenase E1 component subunit beta: BBJ41_05920.
  Links Thiamin diphosphate + (S)-3-Methyl-2-oxopentanoic acid and 2-Methyl-1-hydroxybutyl-ThPP. (S)-3-Methyl-2-oxopentanoic acid + Thiamin diphosphate <=> 2-Methyl-1-hydroxybutyl-ThPP + CO2 (R07603, EC 1.2.4.4). Catalysed by 2-oxoisovalerate dehydrogenase E1 component subunit alpha: BBJ41_05925; 2-oxoisovalerate dehydrogenase E1 component subunit beta: BBJ41_05920.
  Links 2-Methyl-1-hydroxybutyl-ThPP + Enzyme N6-(lipoyl)lysine and Thiamin diphosphate + [Dihydrolipoyllysine-residue (2-methylpropanoyl)transferase] S-(2-methylbutanoyl)dihydrolipoyllysine. 2-Methyl-1-hydroxybutyl-ThPP + Enzyme N6-(lipoyl)lysine <=> [Dihydrolipoyllysine-residue (2-methylpropanoyl)transferase] S-(2-methylbutanoyl)dihydrolipoyllysine + Thiamin diphosphate (R07604, EC 1.2.4.4). Catalysed by 2-oxoisovalerate dehydrogenase E1 component subunit alpha: BBJ41_05925; 2-oxoisovalerate dehydrogenase E1 component subunit beta: BBJ41_05920.
  [Dihydrolipoyllysine-residue succinyltransferase] S-glutaryldihydrolipoyllysine => Enzyme N6-(dihydrolipoyl)lysine + Glutaryl-CoA. Glutaryl-CoA + Enzyme N6-(dihydrolipoyl)lysine <=> CoA + [Dihydrolipoyllysine-residue succinyltransferase] S-glutaryldihydrolipoyllysine (R02571, EC 2.3.1.61). Catalysed by 2-oxoglutarate dehydrogenase E2 component (dihydrolipoamide succinyltransferase): BBJ41_04565.
  [Dihydrolipoyllysine-residue succinyltransferase] S-succinyldihydrolipoyllysine => Succinyl-CoA + Enzyme N6-(dihydrolipoyl)lysine. Succinyl-CoA + Enzyme N6-(dihydrolipoyl)lysine <=> CoA + [Dihydrolipoyllysine-residue succinyltransferase] S-succinyldihydrolipoyllysine (R02570, EC 2.3.1.61). Catalysed by 2-oxoglutarate dehydrogenase E2 component (dihydrolipoamide succinyltransferase): BBJ41_04565.

Modules complete in this genome
  Glycine cleavage system (M00621)
  Pyruvate oxidation, pyruvate => acetyl-CoA (M00307)
  Lipoic acid biosynthesis, plants and bacteria, octanoyl-ACP => dihydrolipoyl-E2/H (M00881)
